Cellular respiration > oxidative phosphorylation > alternative NAD(P)H dehydrogenase activities > type-II NAD(P)H dehydrogenase activities > NAD(P)H dehydrogenase (NDA)
Solanum lycopersicum, MapMan bin assignment (PLAZA 5.0)

Identifier: 2.4.2.1.1
Parent bin: Cellular respiration > oxidative phosphorylation > alternative NAD(P)H dehydrogenase activities > type-II NAD(P)H dehydrogenase activities

Genes assigned to this bin (2):
- LOC101258913 (internal alternative NAD(P)H-ubiquinone oxidoreductase A1, mitochondrial)
- LOC101266519 (internal alternative NAD(P)H-ubiquinone oxidoreductase A1, mitochondrial)
